Fatty acid biosynthesis in Croceicoccus ponticola

Class: Lipid metabolism. Proteins placed by automatic annotation (unreviewed entries).

Member: enoyl-[acyl-carrier-protein] reductase (NADH) (EC 1.3.1.9). Genes: fabI (EKN06_07070, A0A437GZ28)
  a 2,3-saturated acyl-[ACP] + NAD(+) = a (2E)-enoyl-[ACP] + NADH + H(+) [RHEA:10240]
Member: beta-ketoacyl-[acyl-carrier-protein] synthase III (EC 2.3.1.180). Genes: fabH (EKN06_13295, A0A437GV55)
  malonyl-[ACP] + acetyl-CoA + H(+) = 3-oxobutanoyl-[ACP] + CO2 + CoA [RHEA:12080]
Member: 3-oxoacyl-[acyl-carrier-protein] reductase (EC 1.1.1.100). Genes: fabG (EKN06_04830, A0A437H2B9)
  a (3R)-hydroxyacyl-[ACP] + NADP(+) = a 3-oxoacyl-[ACP] + NADPH + H(+) [RHEA:17397]
Member: beta-ketoacyl-[acyl-carrier-protein] synthase I (EC 2.3.1.41); beta-ketoacyl-[acyl-carrier-protein] synthase II (EC 2.3.1.179). Genes: fabF (EKN06_13750, A0A437GV69)
  a fatty acyl-[ACP] + malonyl-[ACP] + H(+) = a 3-oxoacyl-[ACP] + holo-[ACP] + CO2 [RHEA:22836]
  (9Z)-hexadecenoyl-[ACP] + malonyl-[ACP] + H(+) = 3-oxo-(11Z)-octadecenoyl-[ACP] + holo-[ACP] + CO2 [RHEA:55040]
Other members. Genes: acpP (EKN06_13745, A0A437GUR7), EKN06_12090 (A0A437GW07), accB (EKN06_03655, A0A437H2S2)
